# Cell cycle organisation > DNA replication > initiation > MCM8-9 auxiliary complex > component MCM9

Organism: Triticum turgidum
Source: MapMan bin assignment (PLAZA 5.0)

Genes assigned to this bin (2):
- TRITD7Av1G056410
- TRITD7Bv1G032960

Identifier: 13.2.2.2.2
Parent bin: Cell cycle organisation > DNA replication > initiation > MCM8-9 auxiliary complex
